Organism: Luteimonas chenhongjianii. Proteins placed by automatic annotation (unreviewed entries).

Sub-pathway: S-adenosylmethioninamine from S-adenosyl-L-methionine
Step 1 of 1: adenosylmethionine decarboxylase (EC 4.1.1.50). Genes: speD (CNR27_14930, A0A290XHF6)
  S-adenosyl-L-methionine + H(+) = S-adenosyl 3-(methylsulfanyl)propylamine + CO2 [RHEA:15981]

Pathway: S-adenosylmethioninamine biosynthesis (amine and polyamine biosynthesis) in Luteimonas chenhongjianii.
